Organism: Setaria italica
Source: MapMan bin assignment (PLAZA 5.0)

Handover factor (1):
Seita.2G334500

Stromal sorting factor (1):
Seita.1G062700

SRP43-SRP54 transit complex (2):
Seita.7G325900, Seita.7G326000

Receptor (1):
Seita.5G459400

Insertase (2):
Seita.5G104000 Seita.9G014200

MapMan bin: Protein translocation > chloroplast > thylakoid membrane SRP insertion system
Identifier: 23.1.7
Parent bin: Protein translocation > chloroplast
Child terms with annotated genes: Protein translocation > chloroplast > thylakoid membrane SRP insertion system > TIC-to-SRP handover factor (LTD) (1); Protein translocation > chloroplast > thylakoid membrane SRP insertion system > stromal sorting factor (STIC2) (1); Protein translocation > chloroplast > thylakoid membrane SRP insertion system > SRP43-SRP54 transit complex (2); Protein translocation > chloroplast > thylakoid membrane SRP insertion system > SRP receptor protein (cpFtsY) (1); Protein translocation > chloroplast > thylakoid membrane SRP insertion system > membrane insertase (ALB3/ALB4) (2)
